# Biotin metabolism - Mycolicibacterium flavescens
KEGG pathway mflv00780
Organism: Mycolicibacterium flavescens (Prokaryotes > Bacteria > Actinomycetota > Mycolicibacterium)
Genes are placed on KEGG's reference pathway by orthology. The organism may not use every step.
Class: Metabolism > Metabolism of cofactors and vitamins

Biotin biosynthesis, pimeloyl-ACP/CoA => biotin (module M00123, complete in this genome):
Step 1: Pimeloyl-[acyl-carrier protein] => 8-Amino-7-oxononanoate. Pimeloyl-[acyl-carrier protein] + L-Alanine <=> 8-Amino-7-oxononanoate + Acyl-carrier protein + CO2 (R10124, EC 2.3.1.47). Catalysed by 8-amino-7-oxononanoate synthase: bioF (NCTC10271_02785).
Step 2: New starting compound: Pimeloyl-CoA => 8-Amino-7-oxononanoate. Pimeloyl-CoA + L-Alanine <=> 8-Amino-7-oxononanoate + CoA + CO2 (R03210, EC 2.3.1.47). Catalysed by 8-amino-7-oxononanoate synthase: bioF.
Step 3: 8-Amino-7-oxononanoate => 7,8-Diaminononanoate. S-Adenosyl-L-methionine + 8-Amino-7-oxononanoate <=> S-Adenosyl-4-methylthio-2-oxobutanoate + 7,8-Diaminononanoate (R03231, EC 2.6.1.62). Catalysed by adenosylmethionine---8-amino-7-oxononanoate aminotransferase: bioA (NCTC10271_02786).
Step 4: 7,8-Diaminononanoate => Dethiobiotin. ATP + 7,8-Diaminononanoate + CO2 <=> ADP + Orthophosphate + Dethiobiotin (R03182, EC 6.3.3.3). Catalysed by dethiobiotin synthetase: bioD (NCTC10271_02784).
Step 5: Dethiobiotin => Biotin. Dethiobiotin + Sulfur donor + 2 S-Adenosyl-L-methionine + 2 e- + 2 H+ <=> Biotin + 2 L-Methionine + 2 5'-Deoxyadenosine (R01078, EC 2.8.1.6). Catalysed by biotin synthase: bioB (NCTC10271_02779).

Further reactions:
- 3-Ketoglutaryl-[acp] methyl ester => 3-Hydroxyglutaryl-[acp] methyl ester. 3-Ketoglutaryl-[acp] methyl ester + NADPH + H+ <=> 3-Hydroxyglutaryl-[acp] methyl ester + NADP+ (R10116, EC 1.1.1.100). Catalysed by 3-oxoacyl-[acyl-carrier protein] reductase: butA_2 (NCTC10271_04781), fabG_36 (NCTC10271_04791), fabG_38 (NCTC10271_04872), ydaD (NCTC10271_05118), lvr_1 (NCTC10271_00482), fabG_9 (NCTC10271_01378), fabG_12 (NCTC10271_01489), fabG_13 (NCTC10271_01512), fabG_18 (NCTC10271_02192), fabG_26 (NCTC10271_03434), fabG_31 (NCTC10271_03611), fabG_23 (NCTC10271_02856), fabG_35 (NCTC10271_04786), fabG_37 (NCTC10271_04825).
- 3-Ketopimeloyl-[acp] methyl ester => 3-Hydroxypimeloyl-[acp] methyl ester. 3-Ketopimeloyl-[acp] methyl ester + NADPH + H+ <=> 3-Hydroxypimeloyl-[acp] methyl ester + NADP+ (R10120, EC 1.1.1.100). Catalysed by 3-oxoacyl-[acyl-carrier protein] reductase: butA_2, fabG_36, fabG_38, ydaD, lvr_1, fabG_9, fabG_12, fabG_13, fabG_18, fabG_26, fabG_31, fabG_23, fabG_35, fabG_37.
- 8-Amino-7-(carboxyamino)nonanoate => Dethiobiotin. 8-Amino-7-(carboxyamino)nonanoate + ATP <=> Dethiobiotin + ADP + Orthophosphate (R12934, EC 6.3.3.3). Catalysed by dethiobiotin synthetase: bioD.
- Biotin => Biotinyl-5'-AMP. ATP + Biotin <=> Diphosphate + Biotinyl-5'-AMP (R01074, EC 6.3.4.15). Catalysed by BirA family transcriptional regulator, biotin operon repressor / biotin---[acetyl-CoA-carboxylase] ligase: birA (NCTC10271_03877).
- Biotinyl-5'-AMP => Holo-[carboxylase]. Biotinyl-5'-AMP + Apo-[carboxylase] <=> AMP + Holo-[carboxylase] (R05145, EC 6.3.4.15). Catalysed by BirA family transcriptional regulator, biotin operon repressor / biotin---[acetyl-CoA-carboxylase] ligase: birA.
- Biotin sulfoxide => Biotin. Biotin sulfoxide + NADPH + H+ <=> Biotin + NADP+ + H2O (R10127, EC 1.-.-.-). Catalysed by biotin/methionine sulfoxide reductase: dorA (NCTC10271_03121).

Modules complete in this genome:
- Biotin biosynthesis, pimeloyl-ACP/CoA => biotin (M00123)
